One subsystem of EMBL GEMs Tatlockia micdadei ATCC 33218, a genome-scale metabolic model of Tatlockia micdadei ATCC 33218: 14 reactions and 13 genes.
The model file names no subsystems; reactions are grouped by the subsystem or pathway that their identifiers have in BiGG, VMH, KEGG or MetaCyc, so a group may be only a fragment of its pathway.

reaction | equation | compartment | EC | gene rule | PMID
Alanyl aminopeptidase (cys-gly) | Cys-Gly + H2O → L-Cysteine + Glycine | cytosol | 3.4.13.18 | WP_045098138.1 or WP_045098731.1 or WP_045098733.1 or WP_045098872.1 | -
Cysteine synthase  Thiosulfate | O-Acetyl-L-serine + Reduced thioredoxin + Thiosulfate ⇌ Acetate + L-Cysteine + H+ + Sulfite + Oxidized thioredoxin | cytosol | 2.5.1.47, 2.5.1.49, 4.2.99.8 | - | -
Cysteine Desulfhydrase | L-Cysteine + H2O → Hydrogen sulfide + Ammonium + Pyruvate | cytosol | 4.4.1.8 | WP_045098974.1 or WP_045099757.1 | -
Cysteine synthase | O-Acetyl-L-serine + Hydrogen sulfide → Acetate + L-Cysteine + H+ | cytosol | 2.5.1.65 | WP_045099042.1 | -
Cysteine desulfurase | L-Cysteine → L-Alanine + Sulfur | cytosol | - | WP_045098872.1 | -
Sulfite reductase  NADPH2 | 5 H+ + 3 NADPH + Sulfite → 3 H2O + Hydrogen sulfide + 3 NADP+ | cytosol | 1.8.1.2 | - | -
Sulfate adenyltransferase | ATP + GTP + H2O + Sulfate → Adenosine 5'-phosphosulfate + GDP + Phosphate + Diphosphate | cytosol | 2.7.7.4 | WP_045098297.1 | -
Adenylyl-sulfate kinase | Adenosine 5'-phosphosulfate + ATP → ADP + H+ + 3'-Phosphoadenylyl sulfate | cytosol | 2.7.1.25 | WP_045098788.1 | -
Phosphoadenylyl-sulfate reductase (thioredoxin) | 3'-Phosphoadenylyl sulfate + Reduced thioredoxin → 2 H+ + Adenosine 3',5'-bisphosphate + Sulfite + Oxidized thioredoxin | cytosol | 1.8.4.8 | WP_045100428.1 | -
3',5'-bisphosphate nucleotidase | H2O + Adenosine 3',5'-bisphosphate → AMP + Phosphate | cytosol | 3.1.3.7 | - | -
Phosphoadenylyl-sulfate reductase (glutaredoxin) | Glutaredoxin (reduced) + 3'-Phosphoadenylyl sulfate → Glutaredoxin (oxidized) + 2 H+ + Adenosine 3',5'-bisphosphate + Sulfite | cytosol | 1.8.4.8 | WP_045100015.1 or WP_045100372.1 | -
Serine O-acetyltransferase | Acetyl-CoA + L-Serine ⇌ O-Acetyl-L-serine + CoA | cytosol | 2.3.1.30 | - | -
O-acetyl-L-serine sulfhydrylase | O-Acetyl-L-serine + Thiosulfate → Acetate + S-Sulfo-L-cysteine | cytosol | 2.5.1.47 | WP_045098859.1 | -
S-sulfo-L-cysteine sulfite lyase | 2 Reduced glutathione + S-Sulfo-L-cysteine → L-Cysteine + Oxidized glutathione + H+ + Sulfite | cytosol | - | - | -

Genes: WP_045098788.1, WP_045098138.1, WP_045098731.1, WP_045098733.1, WP_045098872.1, WP_045098974.1, WP_045099757.1, WP_045099042.1, WP_045100428.1, WP_045100015.1, WP_045100372.1, WP_045098297.1, WP_045098859.1

Subsystem: Cysteine Metabolism